Target: Ddx60
Organism: Rattus norvegicus (translated from human by orthology)
Evidence: text mining, prediction, high-throughput screens or automatic expansion of pathway diagrams; not curated as such by hand
Identifier: A0A0G2K744

Text-mined or predicted regulation:
- Egf acts on Ddx60 [REACH; PMID 25981042, 27891131]
- Egfr acts on Ddx60 [REACH, Sparser; PMID 25981042]
- Transcription factors without a cited paper, each regulates transcription of Ddx60: A0A8I5ZMQ8, Ets1, Foxa1, Gata2, Tal1 [PAZAR, DoRothEA confidence D]; F7EYG9 [ENCODE-proximal, HOCOMOCO, ReMap, DoRothEA confidence C]